Myo-inositol biosynthesis in Micractinium conductrix

Class: Polyol metabolism. Proteins placed by automatic annotation (unreviewed entries).

Sub-pathway: myo-inositol from D-glucose 6-phosphate
Step 1 of 2: inositol-3-phosphate synthase (EC 5.5.1.4). Genes: C2E20_2872 (A0A2P6VIM1)
  D-glucose 6-phosphate = 1D-myo-inositol 3-phosphate [RHEA:10716]
Step 2 of 2: inositol-phosphate phosphatase (EC 3.1.3.25). Genes: C2E20_7409 (A0A2P6V4R2)
  a myo-inositol phosphate + H2O = myo-inositol + phosphate [RHEA:24056]
